Bacterial secretion system - Paraburkholderia fungorum
KEGG pathway bfn03070
Organism: Paraburkholderia fungorum (Prokaryotes > Bacteria > Betaproteobacteria > Paraburkholderia)
Projected from a reference pathway through KEGG orthologs, so not all of it need apply to this organism.
Class: Environmental Information Processing > Membrane transport

Genes:
OI25_4672: outer membrane efflux family protein [K12340]
OI25_771: type I secretion outer membrane, TolC family protein [K12340]
OI25_6183: hlyD secretion family protein [K11003]
OI25_6185: ABC transporter family protein [K11004]
OI25_354: type III secretion outer membrane pore, YscC/HrcC family [K03219]
OI25_348: type III secretion apparatus lipoprotein, YscJ/HrcJ family [K03222]
epaP (OI25_344): type III secretion apparatus protein, YscR/HrcR family [K03226]
OI25_343: type III secretion, HrpO family protein [K03227]
OI25_342: bacterial export s, 1 family protein [K03228]
OI25_341: flhB HrpN YscU SpaS family protein [K03229]
OI25_340: FHIPEP family protein [K03230]
OI25_339: putative ATP synthase YscN [K03224; EC 7.4.2.8]
OI25_345: surface presentation of antigens family protein [K03225]
OI25_346: nodulation NolV family protein [K03223]
gspD (OI25_1505): type II secretion system protein D [K02453]
OI25_1502: type IV pilus biogenesis family protein [K02452]
gspF (OI25_1503): type II secretion system protein F [K02455]
gspG (OI25_1501): type II secretion system protein G [K02456]
gspG (OI25_571): type II secretion system protein G [K02456]
gspH (OI25_1500): type II secretion system protein H [K02457]
gspI (OI25_1499): type II secretion system protein I [K02458]
OI25_1498: hypothetical protein [K02459]
OI25_1497: type II secretion system (T2SS), K family protein [K02460]
gspL (OI25_1496): type II secretion system protein L [K02461]
OI25_1495: type II secretion system (T2SS), M family protein [K02462]
gspE (OI25_1504): type II secretion system protein E [K02454; EC 7.4.2.8]
secD (OI25_995): export membrane protein SecD [K03072]
secF (OI25_996): export membrane protein SecF [K03074]
secE (OI25_1753): preprotein translocase, SecE subunit [K03073]
secG (OI25_435): preprotein translocase, SecG subunit [K03075]
secY (OI25_1787): preprotein translocase, SecY subunit [K03076]
secY (OI25_8259): preprotein translocase, SecY subunit [K03076]
yajC (OI25_994): preprotein translocase, YajC subunit [K03210]
yidC (OI25_1461): Preprotein translocase subunit YidC [K03217]
secA (OI25_1956): preprotein translocase, SecA subunit [K03070; EC 7.4.2.8]
ftsY (OI25_1127): signal recognition particle-docking protein FtsY [K03110]
secB (OI25_1165): protein-export chaperone SecB [K03071]
ffh (OI25_1978): signal recognition particle protein [K03106; EC 3.6.5.4]
tatA (OI25_1859): twin arginine-targeting translocase, TatA/E family protein [K03116]
tatB (OI25_1860): twin arginine-targeting protein translocase TatB [K03117]
tatC (OI25_1861): twin arginine-targeting protein translocase TatC [K03118]
OI25_1423: Rhs element Vgr family protein [K11904]
OI25_2685: Rhs element Vgr family protein [K11904]
OI25_328: Rhs element Vgr family protein [K11904]
OI25_3828: Rhs element Vgr family protein [K11904]
OI25_4525: Rhs element Vgr family protein [K11904]
OI25_5919: Rhs element Vgr family protein [K11904]
OI25_2678: hypothetical protein [K11903]
OI25_4179: type VI secretion system effector, Hcp1 family protein [K11903]
OI25_5913: type VI secretion system effector, Hcp1 family protein [K11903]
OI25_2687: type VI secretion lipofamily protein [K11906]
OI25_4183: type VI secretion lipofamily protein [K11906]
OI25_5928: type VI secretion lipofamily protein [K11906]
OI25_2690: intracellular multiplication and macrophage-killing family protein [K11891]
OI25_4171: intracellular multiplication and macrophage-killing family protein [K11891]
OI25_5924: intracellular multiplication and macrophage-killing family protein [K11891]
OI25_2689: type VI secretion system peptidoglycan-associated domain protein [K11892]
OI25_4185: type IV/VI secretion system, DotU family domain protein [K11892]
OI25_5915: type IV/VI secretion system, DotU family domain protein [K11892]
clpV (OI25_2683): type VI secretion ATPase, ClpV1 family [K11907]
clpV (OI25_4175): type VI secretion ATPase, ClpV1 family [K11907]
